Pentose and glucuronate interconversion in Jezberella montanilacus

Class: Carbohydrate metabolism. Proteins placed by automatic annotation (unreviewed entries).

Member: mannonate dehydratase (EC 4.2.1.8). Genes: BCM14_0131 (A0A2T0XQ97)
  D-mannonate = 2-dehydro-3-deoxy-D-gluconate + H2O [RHEA:20097]
